Prostaglandin biosynthesis in Ziziphus jujuba

Class: Lipid metabolism. Proteins placed by automatic annotation (unreviewed entries).

Member: prostaglandin-E synthase (EC 5.3.99.3). Genes: LOC107418554 (A0A6P6G6J1)
  prostaglandin H2 = prostaglandin E2 [RHEA:12893]
  prostaglandin H2 = (12S)-hydroxy-(5Z,8E,10E)-heptadecatrienoate + malonaldehyde [RHEA:48644]
